L-threonine biosynthesis in Promicromonospora sukumoe

Class: Amino-acid biosynthesis. Proteins placed by automatic annotation (unreviewed entries).

Sub-pathway: L-threonine from L-aspartate
Step 1 of 5: aspartate kinase (EC 2.7.2.4). Genes: FHX71_004471 (A0A7W3PFU1)
  L-aspartate + ATP = 4-phospho-L-aspartate + ADP [RHEA:23776]
Step 2 of 5: aspartate-semialdehyde dehydrogenase (EC 1.2.1.11). Genes: asd (FHX71_004470, A0A7W3PGC8)
  L-aspartate 4-semialdehyde + phosphate + NADP(+) = 4-phospho-L-aspartate + NADPH + H(+) [RHEA:24284]
Step 3 of 5: homoserine dehydrogenase (EC 1.1.1.3). Genes: FHX71_003916 (A0A7W3PFB2)
  L-homoserine + NAD(+) = L-aspartate 4-semialdehyde + NADH + H(+) [RHEA:15757]
  L-homoserine + NADP(+) = L-aspartate 4-semialdehyde + NADPH + H(+) [RHEA:15761]
Step 4 of 5: homoserine kinase (EC 2.7.1.39). Genes: thrB (FHX71_003914, A0A7W3PFH7)
  L-homoserine + ATP = O-phospho-L-homoserine + ADP + H(+) [RHEA:13985]
Step 5 of 5: threonine synthase (EC 4.2.3.1). Genes: FHX71_003915 (A0A7W3PFU3)
  O-phospho-L-homoserine + H2O = L-threonine + phosphate [RHEA:10840]
